Phytohormone action > signalling peptides > CRP (cysteine-rich-peptide) category > EC1-peptide activity
Vanilla planifolia, MapMan bin assignment (PLAZA 5.0)

Identifier: 11.10.2.5
Parent bin: Phytohormone action > signalling peptides > CRP (cysteine-rich-peptide) category
Child terms with annotated genes: Phytohormone action > signalling peptides > CRP (cysteine-rich-peptide) category > EC1-peptide activity > EC1-precursor polypeptide (2)

Phytohormone action > signalling peptides > CRP (cysteine-rich-peptide) category > EC1-peptide activity > EC1-precursor polypeptide (2):
- HPP92_003208
- HPP92_005744
